Transport, Outer Membrane Porin in Oceanibacterium hippocampi CECT 7691
Subsystem of EMBL GEMs Oceanibacterium hippocampi CECT 7691, a genome-scale metabolic model of Oceanibacterium hippocampi CECT 7691. It holds 69 reactions and 4 genes.
The model file names no subsystems; reactions are grouped by the subsystem or pathway that their identifiers have in BiGG, VMH, KEGG or MetaCyc, so a group may be only a fragment of its pathway.

- L-alanine-D-glutamate-meso-2,6-diaminoheptanedioate-D-alanine [extracellular space] <-> L-alanine-D-glutamate-meso-2,6-diaminoheptanedioate-D-alanine [periplasm]. LalaDgluMdapDala (pentapeptide) transport via diffusion (extracellular to periplasm), no gene assigned.
- Acetate [extracellular space] <-> Acetate [periplasm]. Acetate transport via diffusion (extracellular to periplasm), encoded by WP_085882073.1 or WP_085885276.1.
- N-Acetyl-D-glucosamine(anhydrous)N-Acetylmuramic acid [extracellular space] <-> N-Acetyl-D-glucosamine(anhydrous)N-Acetylmuramic acid [periplasm]. GlcNAc-anhMurNAc transport via diffusion (extracellular to periplasm), no gene assigned.
- L-Arginine [extracellular space] <-> L-Arginine [periplasm]. L-arginine transport via diffusion (extracellular to periplasm), no gene assigned.
- Arsenite [extracellular space] <-> Arsenite [periplasm]. Arsenite transport via diffusion (extracellular to periplasm), no gene assigned.
- L-Aspartate [extracellular space] <-> L-Aspartate [periplasm]. L-aspartate transport via diffusion (extracellular to periplasm), no gene assigned.
- Calcium [extracellular space] <-> Calcium [periplasm]. Calcium (Ca+2) transport via diffusion (extracellular to periplasm) (EC 3.6.3.8), encoded by WP_085882073.1 or WP_085885276.1.
- Cadmium [extracellular space] <-> Cadmium [periplasm]. Cadmium (Cd+2) transport via diffusion (extracellular to periplasm), encoded by WP_085882073.1 or WP_085885276.1.
- Cys-Gly [extracellular space] <-> Cys-Gly [periplasm]. L-Cysteinylglycine transport via diffusion (extracellular to periplasm), no gene assigned.
- Choline [extracellular space] <-> Choline [periplasm]. Choline transport via diffusion (extracellular to periplasm), no gene assigned.
- Chloride [extracellular space] <-> Chloride [periplasm]. Chloride (Cl-1) transport via diffusion (extracellular to periplasm), encoded by WP_085882073.1 or WP_085885276.1.
- CO2 [extracellular space] <-> CO2 [periplasm]. CO2 transport via diffusion (extracellular to periplasm), encoded by WP_085882073.1 or WP_085885276.1.
- Co2+ [extracellular space] <-> Co2+ [periplasm]. Cobalt (Co+2) transport via diffusion (extracellular to periplasm), encoded by WP_085882073.1 or WP_085885276.1.
- Cu2+ [extracellular space] <-> Cu2+ [periplasm]. Copper (Cu+2) transport via diffusion (extracellular to periplasm), encoded by WP_085882073.1 or WP_085885276.1.
- Cu+ [extracellular space] <-> Cu+ [periplasm]. Copper (Cu+1) transport via diffusion (extracellular to periplasm), encoded by WP_085882073.1 or WP_085885276.1.
- D-Alanine [extracellular space] <-> D-Alanine [periplasm]. D-Alanine transport via diffusion (extracellular to periplasm), no gene assigned.
- Decanoate (n-C10:0) [extracellular space] <-> Decanoate (n-C10:0) [periplasm]. Decanoate transport via diffusion (extracellular to periplasm), no gene assigned.
- Ethanol [extracellular space] <-> Ethanol [periplasm]. Ethanol transport via diffusion (extracellular to periplasm), encoded by WP_085882073.1 or WP_085885276.1.
- Fe2+ [extracellular space] <-> Fe2+ [periplasm]. Iron (II) transport via diffusion (extracellular to periplasm), encoded by WP_085882073.1 or WP_085885276.1.
- Fe3+ [extracellular space] <-> Fe3+ [periplasm]. Iron (III) transport via diffusion (extracellular to periplasm), encoded by WP_085882073.1 or WP_085885276.1.
- Formate [extracellular space] <-> Formate [periplasm]. Formate transport via diffusion (extracellular to periplasm), encoded by WP_085882073.1 or WP_085885276.1.
- Sn-Glycero-3-phosphocholine [extracellular space] <-> Sn-Glycero-3-phosphocholine [periplasm]. Glycero-3-phosphocholine transport via diffusion (extracellular to periplasm), no gene assigned.
- Sn-Glycero-3-phospho-1-inositol [extracellular space] <-> Sn-Glycero-3-phospho-1-inositol [periplasm]. Glycero-3-phospho-1-inositol transport via diffusion (extracellular to periplasm), no gene assigned.
- Glycerophosphoserine [extracellular space] <-> Glycerophosphoserine [periplasm]. Glycerophosphserine transport via diffusion (extracellular to periplasm), no gene assigned.
- D-Gluconate [extracellular space] <-> D-Gluconate [periplasm]. D-gluconate transport via diffusion (extracellular to periplasm), no gene assigned.
- D-Glucarate [extracellular space] <-> D-Glucarate [periplasm]. D-glucarate transport via diffusion (extracellular to periplasm), no gene assigned.
- D-Glucuronate [extracellular space] <-> D-Glucuronate [periplasm]. D-glucuronat transport via diffusion (extracellular to periplasm), encoded by WP_085882073.1 or WP_085885276.1.
- Glycine betaine [extracellular space] <-> Glycine betaine [periplasm]. Glycine betaine transport via diffusion (extracellular to periplasm), no gene assigned.
- Glycerol 2-phosphate [extracellular space] <-> Glycerol 2-phosphate [periplasm]. Glycerol-2-phosphate transport via diffusion (extracellular to periplasm), no gene assigned.
- Glycerol [extracellular space] <-> Glycerol [periplasm]. Glycerol transport via diffusion (extracellular to periplasm), encoded by WP_085882073.1 or WP_085885276.1.
- Glycine [extracellular space] <-> Glycine [periplasm]. Glycine transport via diffusion (extracellular to periplasm), no gene assigned.
- Reduced glutathione [extracellular space] <-> Reduced glutathione [periplasm]. Glutathione transport via diffusion (extracellular to periplasm), no gene assigned.
- H2O [extracellular space] <-> H2O [periplasm]. H2O transport via diffusion (extracellular to periplasm), encoded by WP_085882073.1 or WP_085884945.1 or WP_085885276.1 or WP_085885622.1 (can also be spontaneous).
- H2 [extracellular space] <-> H2 [periplasm]. Hydrogen transport via diffusion (extracellular to periplasm), encoded by WP_085882073.1 or WP_085885276.1.
- L-Histidine [extracellular space] <-> L-Histidine [periplasm]. L-histidine transport via diffusion (extracellular to periplasm), no gene assigned.
- H+ [extracellular space] <-> H+ [periplasm]. Proton transport via diffusion (extracellular to periplasm), encoded by WP_085882073.1 or WP_085885276.1.
- Hypoxanthine [extracellular space] <-> Hypoxanthine [periplasm]. Hypoxanthine transport via diffusion (extracellular to periplasm), encoded by WP_085882073.1 or WP_085885276.1.
- L-Isoleucine [extracellular space] <-> L-Isoleucine [periplasm]. L-isoleucine transport via diffusion (extracellular to periplasm), encoded by WP_085882073.1 or WP_085885276.1.
- Potassium [extracellular space] <-> Potassium [periplasm]. Potassium transport via diffusion (extracellular to periplasm), encoded by WP_085882073.1 or WP_085885276.1.
- L-Leucine [extracellular space] <-> L-Leucine [periplasm]. L-leucine transport via diffusion (extracellular to periplasm), encoded by WP_085882073.1 or WP_085885276.1.
- L-Lysine [extracellular space] <-> L-Lysine [periplasm]. L-lysine transport via diffusion (extracellular to periplasm), encoded by WP_085882073.1 or WP_085885276.1.
- Methanol [extracellular space] <-> Methanol [periplasm]. Methanol transport via diffusion (extracellular to periplasm), encoded by WP_085882073.1 or WP_085885276.1.
- L-Methionine [extracellular space] <-> L-Methionine [periplasm]. L-methionine transport via diffusion (extracellular to periplasm), no gene assigned.
- Magnesium [extracellular space] <-> Magnesium [periplasm]. Magnesium (Mg+2) transport via diffusion (extracellular to periplasm), encoded by WP_085882073.1 or WP_085885276.1.
- Mn2+ [extracellular space] <-> Mn2+ [periplasm]. Manganese (Mn+2) transport via diffusion (extracellular to periplasm), encoded by WP_085882073.1 or WP_085885276.1.
- Molybdate [extracellular space] <-> Molybdate [periplasm]. Molybdate transport via diffusion (extracellular to periplasm), encoded by WP_085882073.1 or WP_085885276.1.
- Nicotinate [extracellular space] <-> Nicotinate [periplasm]. Nicotinic acid transport via diffusion (extracellular to periplasm), no gene assigned.
- Sodium [extracellular space] <-> Sodium [periplasm]. Sodium transport via diffusion (extracellular to periplasm), encoded by WP_085882073.1 or WP_085885276.1.
- Ammonium [extracellular space] <-> Ammonium [periplasm]. Ammonia transport via diffusion (extracellular to periplasm), encoded by WP_085882073.1 or WP_085885276.1 (can also be spontaneous).
- Nickel [extracellular space] <-> Nickel [periplasm]. Nickel transport via diffusion (extracellular to periplasm), encoded by WP_085882073.1 or WP_085885276.1.
- Nitrite [extracellular space] <-> Nitrite [periplasm]. Nitrite transport via diffusion (extracellular to periplasm), encoded by WP_085882073.1 or WP_085885276.1.
- Nitrate [extracellular space] <-> Nitrate [periplasm]. Nitrate transport via diffusion (extracellular to periplasm), encoded by WP_085882073.1 or WP_085885276.1.
- Octanoate (n-C8:0) [extracellular space] <-> Octanoate (n-C8:0) [periplasm]. Octanoate transport via diffusion (extracellular to periplasm), no gene assigned.
- Phosphate [extracellular space] <-> Phosphate [periplasm]. Phosphate transport via diffusion (extracellular to periplasm), encoded by WP_085882073.1 or WP_085885276.1.
- (R)-Pantothenate [extracellular space] <-> (R)-Pantothenate [periplasm]. Pantothenate transport via diffusion (extracellular to periplasm), no gene assigned.
- Propionate (n-C3:0) [extracellular space] <-> Propionate (n-C3:0) [periplasm]. Propionate transport via diffusion, encoded by WP_085882073.1 or WP_085885276.1.
- L-Prolinylglycine [extracellular space] <-> L-Prolinylglycine [periplasm]. L-Prolinylglycine transport via diffusion (extracellular to periplasm), no gene assigned.
- Putrescine [extracellular space] <-> Putrescine [periplasm]. Putrescine transport via diffusion (extracellular to periplasm), no gene assigned.
- Pyruvate [extracellular space] <-> Pyruvate [periplasm]. Pyruvate transport via diffusion (extracellular to periplasm), encoded by WP_085882073.1 or WP_085885276.1.
- D-Ribose [extracellular space] <-> D-Ribose [periplasm]. Ribose transport via diffusion (extracellular to periplasm), no gene assigned.
- Sulfate [extracellular space] <-> Sulfate [periplasm]. Sulfate transport via diffusion (extracellular to periplasm), encoded by WP_085882073.1 or WP_085885276.1.
- D-tartrate [extracellular space] <-> D-tartrate [periplasm]. D-tartrate transport via diffusion (extracellular to periplasm), no gene assigned.
- Taurine [extracellular space] <-> Taurine [periplasm]. Taurine transport via diffusion (extracellular to periplasm), encoded by WP_085882073.1 or WP_085885276.1.
- L-Threonine [extracellular space] <-> L-Threonine [periplasm]. L-threonine transport via diffusion (extracellular to periplasm), no gene assigned.
- Trehalose [extracellular space] <-> Trehalose [periplasm]. Trehalose transport via diffusion (extracellular to periplasm), no gene assigned.
- Thiosulfate [extracellular space] <-> Thiosulfate [periplasm]. Thiosulfate transport via diffusion (extracellular to periplasm), encoded by WP_085882073.1 or WP_085885276.1.
- Urea [extracellular space] <-> Urea [periplasm]. Urea transport via diffusion (extracellular to periplasm), no gene assigned.
- L-Valine [extracellular space] <-> L-Valine [periplasm]. L-valine transport via diffusion (extracellular to periplasm), encoded by WP_085882073.1 or WP_085885276.1.
- Zinc [extracellular space] <-> Zinc [periplasm]. Zinc (Zn+2) transport via diffusion (extracellular to periplasm), encoded by WP_085882073.1 or WP_085885276.1.

Genes: WP_085882073.1, WP_085885276.1, WP_085884945.1, WP_085885622.1